# Valine, leucine and isoleucine biosynthesis - Mucispirillum schaedleri
KEGG pathway msch00290
Organism: Mucispirillum schaedleri (Prokaryotes > Bacteria > Deferribacterota > Mucispirillum)
Derived from the reference map by orthology, which does not show that the pathway is active here.
Class: Metabolism > Amino acid metabolism

Valine/isoleucine biosynthesis, pyruvate => valine / 2-oxobutanoate => isoleucine (module M00019, complete in this genome)
1) Pyruvate => (S)-2-Acetolactate. (S)-2-Acetolactate + CO2 <=> 2 Pyruvate (R00226, EC 2.2.1.6). Catalysed by acetolactate synthase I/II/III large subunit: ilvI (N508_001493); acetolactate synthase I/III small subunit: ilvH (N508_001492).
2) (S)-2-Acetolactate <=> 3-Hydroxy-3-methyl-2-oxobutanoic acid (R05071, EC 1.1.1.86). Catalysed by ketol-acid reductoisomerase: ilvC (N508_001491).
3) 3-Hydroxy-3-methyl-2-oxobutanoic acid <=> (R)-2,3-Dihydroxy-3-methylbutanoate. (R)-2,3-Dihydroxy-3-methylbutanoate + NADP+ <=> 3-Hydroxy-3-methyl-2-oxobutanoic acid + NADPH + H+ (R04440, EC 1.1.1.86). Catalysed by ketol-acid reductoisomerase: ilvC.
  Alternative to steps 2-3: (S)-2-Acetolactate => (R)-2,3-Dihydroxy-3-methylbutanoate. (R)-2,3-Dihydroxy-3-methylbutanoate + NADP+ <=> (S)-2-Acetolactate + NADPH + H+ (R04439, EC 1.1.1.86). Catalysed by ketol-acid reductoisomerase: ilvC.
4) (R)-2,3-Dihydroxy-3-methylbutanoate => 3-Methyl-2-oxobutanoic acid. (R)-2,3-Dihydroxy-3-methylbutanoate <=> 3-Methyl-2-oxobutanoic acid + H2O (R04441, EC 4.2.1.9). Catalysed by dihydroxy-acid dehydratase: ilvD (N508_001494).
5) 3-Methyl-2-oxobutanoic acid => L-Valine. L-Valine + 2-Oxoglutarate <=> 3-Methyl-2-oxobutanoic acid + L-Glutamate (R01214, EC 2.6.1.42). Catalysed by branched-chain amino acid aminotransferase: ilvE (N508_001586).
6) New starting compound: 2-Oxobutanoate => (S)-2-Aceto-2-hydroxybutanoate. Pyruvate + 2-Oxobutanoate <=> (S)-2-Aceto-2-hydroxybutanoate + CO2 (R08648, EC 2.2.1.6). Catalysed by acetolactate synthase I/II/III large subunit: ilvI; acetolactate synthase I/III small subunit: ilvH.
7) (S)-2-Aceto-2-hydroxybutanoate <=> (R)-3-Hydroxy-3-methyl-2-oxopentanoate (R05069, EC 1.1.1.86). Catalysed by ketol-acid reductoisomerase: ilvC.
8) (R)-3-Hydroxy-3-methyl-2-oxopentanoate <=> (R)-2,3-Dihydroxy-3-methylpentanoate. (R)-2,3-Dihydroxy-3-methylpentanoate + NADP+ <=> (R)-3-Hydroxy-3-methyl-2-oxopentanoate + NADPH + H+ (R05068, EC 1.1.1.86). Catalysed by ketol-acid reductoisomerase: ilvC.
9) (R)-2,3-Dihydroxy-3-methylpentanoate => (S)-3-Methyl-2-oxopentanoic acid. (R)-2,3-Dihydroxy-3-methylpentanoate <=> (S)-3-Methyl-2-oxopentanoic acid + H2O (R05070, EC 4.2.1.9). Catalysed by dihydroxy-acid dehydratase: ilvD.
10) (S)-3-Methyl-2-oxopentanoic acid => L-Isoleucine. L-Isoleucine + 2-Oxoglutarate <=> (S)-3-Methyl-2-oxopentanoic acid + L-Glutamate (R02199, EC 2.6.1.42). Catalysed by branched-chain amino acid aminotransferase: ilvE.

Leucine biosynthesis, 2-oxoisovalerate => 2-oxoisocaproate (module M00432, complete in this genome)
1) 3-Methyl-2-oxobutanoic acid + Acetyl-CoA => alpha-Isopropylmalate. alpha-Isopropylmalate + CoA <=> Acetyl-CoA + 3-Methyl-2-oxobutanoic acid + H2O (R01213, EC 2.3.3.13). Catalysed by 2-isopropylmalate synthase: leuA (N508_001296), cimA (N508_000340).
2) alpha-Isopropylmalate <=> (2R,3S)-3-Isopropylmalate. alpha-Isopropylmalate <=> 2-Isopropylmaleate + H2O (R03968, EC 4.2.1.33). Catalysed by 3-isopropylmalate/(R)-2-methylmalate dehydratase large subunit: leuC (N508_001273); 3-isopropylmalate/(R)-2-methylmalate dehydratase small subunit: leuD1 (N508_001274). Then: (2R,3S)-3-Isopropylmalate <=> 2-Isopropylmaleate + H2O (R04001, EC 4.2.1.33). Catalysed by 3-isopropylmalate/(R)-2-methylmalate dehydratase large subunit: leuC; 3-isopropylmalate/(R)-2-methylmalate dehydratase small subunit: leuD1.
3) (2R,3S)-3-Isopropylmalate => 4-Methyl-2-oxopentanoate. (2R,3S)-3-Isopropylmalate + NAD+ <=> (2S)-2-Isopropyl-3-oxosuccinate + NADH + H+ (R04426, EC 1.1.1.85). Catalysed by 3-isopropylmalate dehydrogenase: leuB (N508_000406). Then: 4-Methyl-2-oxopentanoate + CO2 <=> (2S)-2-Isopropyl-3-oxosuccinate (R01652). Non-enzymatic.

Isoleucine biosynthesis, pyruvate => 2-oxobutanoate (module M00535, partly present)
1) Pyruvate => (R)-2-Methylmalate. Reaction R07399. No gene is listed for this step.
2) (R)-2-Methylmalate => 2-Methylmaleate. (R)-2-Methylmalate <=> 2-Methylmaleate + H2O (R03896, EC 4.2.1.35). Catalysed by 3-isopropylmalate/(R)-2-methylmalate dehydratase large subunit: leuC; 3-isopropylmalate/(R)-2-methylmalate dehydratase small subunit: leuD1.
3) 2-Methylmaleate => D-erythro-3-Methylmalate. 2-Methylmaleate + H2O <=> D-erythro-3-Methylmalate (R03898, EC 4.2.1.35). Catalysed by 3-isopropylmalate/(R)-2-methylmalate dehydratase large subunit: leuC; 3-isopropylmalate/(R)-2-methylmalate dehydratase small subunit: leuD1.
4) D-erythro-3-Methylmalate => 2-Oxobutanoate. 2-Oxobutanoate + CO2 + NADH + H+ <=> D-erythro-3-Methylmalate + NAD+ (R00994, EC 1.1.1.85). Catalysed by 3-isopropylmalate dehydrogenase: leuB.

Further reactions
  L-Threonine => 2-Oxobutanoate. L-Threonine <=> 2-Oxobutanoate + Ammonia (R00996, EC 4.3.1.19). Catalysed by threonine dehydratase: tdcB (N508_001742).
  L-Leucine <=> 4-Methyl-2-oxopentanoate. L-Leucine + 2-Oxoglutarate <=> 4-Methyl-2-oxopentanoate + L-Glutamate (R01090, EC 2.6.1.42). Catalysed by branched-chain amino acid aminotransferase: ilvE.

Modules complete in this genome
  Valine/isoleucine biosynthesis, pyruvate => valine / 2-oxobutanoate => isoleucine (M00019)
  Isoleucine biosynthesis, threonine => 2-oxobutanoate => isoleucine (M00570)
  Leucine biosynthesis, 2-oxoisovalerate => 2-oxoisocaproate (M00432)
